MapMan bin: Redox homeostasis > ascorbate-based redox regulation > ascorbate metabolism > L-galactose biosynthesis pathway > phosphomannose isomerase (PMI)
Species: Lotus japonicus
Database: MapMan bin assignment (PLAZA 5.0)
Identifier: 10.5.6.1.1
Parent bin: Redox homeostasis > ascorbate-based redox regulation > ascorbate metabolism > L-galactose biosynthesis pathway

Genes assigned to this bin (1):
- Lj1g0015014
